# Inositol phosphate metabolism - Adhaeretor mobilis
KEGG pathway amob00562
Organism: Adhaeretor mobilis (Prokaryotes > Bacteria > Planctomycetota > Adhaeretor)
The steps and any description are KEGG's general ones. This genome's genes are matched to them by orthology.
Class: Metabolism > Carbohydrate metabolism

Reactions:
- 1D-myo-Inositol 3-phosphate => myo-Inositol. 1D-myo-Inositol 3-phosphate + H2O <=> myo-Inositol + Orthophosphate (R01187, EC 3.1.3.25). Catalysed by myo-inositol-1(or 4)-monophosphatase: suhB_1 (HG15A2_06400).
- Inositol 1-phosphate => myo-Inositol. Inositol 1-phosphate + H2O <=> myo-Inositol + Orthophosphate (R01185, EC 3.1.3.25). Catalysed by myo-inositol-1(or 4)-monophosphatase: suhB_1.
- 3-Oxopropanoate => Acetyl-CoA. 3-Oxopropanoate + CoA + NAD+ <=> Acetyl-CoA + CO2 + NADH + H+ (R00705, EC 1.2.1.18, 1.2.1.27). Catalysed by malonate-semialdehyde dehydrogenase (acetylating) / methylmalonate-semialdehyde dehydrogenase: mmsA (HG15A2_42220).
- 3-Oxopropanoate => Acetyl-CoA. 3-Oxopropanoate + CoA + NADP+ <=> Acetyl-CoA + CO2 + NADPH + H+ (R00706, EC 1.2.1.18). Catalysed by malonate-semialdehyde dehydrogenase (acetylating) / methylmalonate-semialdehyde dehydrogenase: mmsA.
- Glycerone phosphate => D-Glyceraldehyde 3-phosphate. D-Glyceraldehyde 3-phosphate <=> Glycerone phosphate (R01015, EC 5.3.1.1). Catalysed by triosephosphate isomerase (TIM): HG15A2_21830.
- myo-Inositol 4-phosphate => myo-Inositol. myo-Inositol 4-phosphate + H2O <=> myo-Inositol + Orthophosphate (R01186, EC 3.1.3.25). Catalysed by myo-inositol-1(or 4)-monophosphatase: suhB_1.
- D-Glucose 6-phosphate <=> 1D-myo-Inositol 3-phosphate (R07324, EC 5.5.1.4). Catalysed by myo-inositol-1-phosphate synthase: ino1 (HG15A2_44690).
